Organism: Clostridium grantii DSM 8605. Proteins placed by automatic annotation (unreviewed entries).

Sub-pathway: IMP from hypoxanthine
Step 1 of 1: hypoxanthine phosphoribosyltransferase (EC 2.4.2.8). Genes: SAMN02745207_00995 (A0A1M5SL06), SAMN02745207_04029 (A0A1M5XYD0)
  GMP + diphosphate = guanine + 5-phospho-alpha-D-ribose 1-diphosphate [RHEA:25424]
  IMP + diphosphate = hypoxanthine + 5-phospho-alpha-D-ribose 1-diphosphate [RHEA:17973]

Pathway: IMP biosynthesis via salvage pathway (purine metabolism) in Clostridium grantii DSM 8605.
